Organism: Pseudolabrys taiwanensis. Proteins placed by automatic annotation (unreviewed entries).

Sub-pathway: adenosylcobalamin from cob(II)yrinate a,c-diamide
Step 2 of 7: corrinoid adenosyltransferase (EC 2.5.1.17). Genes: DW352_22340 (A0A346A1H2)
  2 cob(II)yrinate a,c diamide + reduced [electron-transfer flavoprotein] + 2 ATP = 2 adenosylcob(III)yrinate a,c-diamide + 2 triphosphate + oxidized [electron-transfer flavoprotein] + 3 H(+) [RHEA:11528]
  2 cob(II)alamin + reduced [electron-transfer flavoprotein] + 2 ATP = 2 adenosylcob(III)alamin + 2 triphosphate + oxidized [electron-transfer flavoprotein] + 3 H(+) [RHEA:28671]
Step 7 of 7: adenosylcobinamide-GDP ribazoletransferase (EC 2.7.8.26). Genes: cobS (DW352_00570, A0A345ZQE4)
  alpha-ribazole + adenosylcob(III)inamide-GDP = adenosylcob(III)alamin + GMP + H(+) [RHEA:16049]
  alpha-ribazole 5'-phosphate + adenosylcob(III)inamide-GDP = adenosylcob(III)alamin 5'-phosphate + GMP + H(+) [RHEA:23560]

Pathway: adenosylcobalamin biosynthesis (cofactor biosynthesis) in Pseudolabrys taiwanensis.
